Riboflavin metabolism in Kluyveromyces marxianus
Subsystem of kmar (Kluyveromyces_marxianus-GEM), a genome-scale metabolic model of Kluyveromyces marxianus. It holds 10 reactions and 11 genes.

1. R00160 C3 (FAD+H2O=>AMP+FMN) (00354)
   H2O + FAD -> AMP + FMN  (cytoplasm)
   Genes: COBRAProtein99

2. R00161 C3 (ATP+FMN=>Diphosphate+FAD) (01606)
   ATP + FMN -> Diphosphate + FAD  (cytoplasm)
   Genes: COBRAProtein761

3. R00548 C3 (FMN+H2O=>Riboflavin+Orthophosphate) (00475)
   FMN + H2O -> Riboflavin + Orthophosphate  (cytoplasm)
   Genes: COBRAProtein869 or COBRAProtein152 or COBRAProtein280 or COBRAProtein152 or COBRAProtein280 or COBRAProtein152 or COBRAProtein280 or COBRAProtein152 or COBRAProtein280 or COBRAProtein152 or COBRAProtein280 or COBRAProtein404

4. R07281 C3 (D-Ribulose5-phosphate<=>L-3,4-Dihydroxybutan-2-one4-phosphate+Formate) (00784)
   D-Ribulose 5-phosphate <-> L-3,4-Dihydroxybutan-2-one 4-phosphate + Formate  (cytoplasm)
   Genes: COBRAProtein550

5. R00066 C3 (26,7-Dimethyl-8-(D-ribityl)lumazine=>Riboflavin+5-Amino-6-(1-D-ribitylamino)uracil) (00135)
   2 6,7-Dimethyl-8-(D-ribityl)lumazine -> 5-Amino-6-(1-D-ribitylamino)uracil + Riboflavin  (cytoplasm)
   Genes: COBRAProtein584

6. R00425 C3 (GTP+3H2O=>Formate+2,5-Diamino-6-(5-phospho-D-ribosylamino)pyrimidin-4(3H)-one+Diphosphate) (01105)
   3 H2O + GTP -> Diphosphate + Formate + 2,5-Diamino-6-(5-phospho-D-ribosylamino)pyrimidin-4(3H)-one  (cytoplasm)
   Genes: COBRAProtein750

7. R09376 C3 (2,5-Diamino-6-(5-phospho-D-ribosylamino)pyrimidin-4(3H)-one+NADPH+H+<=>2,5-Diamino-6-(5-phospho-D-ribitylamino)pyrimidin-4(3H)-one+NADP+) (00682)
   H+ + 2,5-Diamino-6-(5-phospho-D-ribosylamino)pyrimidin-4(3H)-one + NADPH <-> NADP+ + 2,5-Diamino-6-(5-phospho-D-ribitylamino)pyrimidin-4(3H)-one  (cytoplasm)
   Genes: COBRAProtein445

8. R09377 C3 (2,5-Diamino-6-(5-phospho-D-ribitylamino)pyrimidin-4(3H)-one+H2O<=>5-Amino-6-(5'-phospho-D-ribitylamino)uracil+NH3) (01486)
   H2O + 2,5-Diamino-6-(5-phospho-D-ribitylamino)pyrimidin-4(3H)-one <-> NH3 + 5-Amino-6-(5'-phospho-D-ribitylamino)uracil  (cytoplasm)
   Genes: COBRAProtein651

9. R07280 C3 (5-Amino-6-(5'-phospho-D-ribitylamino)uracil+H2O=>5-Amino-6-(1-D-ribitylamino)uracil+Orthophosphate) (00367)
   H2O + 5-Amino-6-(5'-phospho-D-ribitylamino)uracil -> 5-Amino-6-(1-D-ribitylamino)uracil + Orthophosphate  (cytoplasm)
   Genes: COBRAProtein550

10. R09375 C3 (2,5-Diamino-6-(5-phospho-D-ribosylamino)pyrimidin-4(3H)-one+NADH+H+<=>2,5-Diamino-6-(5-phospho-D-ribitylamino)pyrimidin-4(3H)-one+NAD+) (00687)
   NADH + H+ + 2,5-Diamino-6-(5-phospho-D-ribosylamino)pyrimidin-4(3H)-one <-> NAD+ + 2,5-Diamino-6-(5-phospho-D-ribitylamino)pyrimidin-4(3H)-one  (cytoplasm)
   Genes: COBRAProtein445

Genes: COBRAProtein99, COBRAProtein651, COBRAProtein550, COBRAProtein445, COBRAProtein761, COBRAProtein584, COBRAProtein750, COBRAProtein869, COBRAProtein152, COBRAProtein280, COBRAProtein404